Starch and sucrose metabolism in unclassified Muribaculaceae (metagenomic species pangenome msp_1984)
Subsystem of Gut microbiome atlas model msp_1984, a genome-scale metabolic model of unclassified Muribaculaceae (metagenomic species pangenome msp_1984). It holds 10 reactions.
The model file names no subsystems; reactions are grouped by the subsystem or pathway that their identifiers have in BiGG, VMH, KEGG or MetaCyc, so a group may be only a fragment of its pathway.

1. beta-D-Glucoside glucohydrolase (rxn00020), EC 3.2.1.21
   H2O + CELB => 2 beta-D-Glucose  (cytosol)

2. 1,4-beta-D-Glucan glucohydrolase (rxn00222), EC 3.2.1.74, 3.2.1.21
   H2O + CELB => 2 D-Glucose  (cytosol)

3. Amylomaltase (maltotriose) (rxn08126), EC 2.4.1.25
   Maltose + Amylotriose <=> D-Glucose + Maltotetraose  (cytosol)

4. Amylomaltase (maltotetraose) (rxn08127), EC 2.4.1.25
   Maltose + Maltotetraose <=> D-Glucose + Maltopentaose  (cytosol)

5. Amylomaltase (maltopentaose) (rxn08128), EC 2.4.1.25
   Maltose + Maltopentaose <=> D-Glucose + Maltohexaose  (cytosol)

6. beta-D-Glucose 1-phosphate 1,6-phosphomutase (rxn01967), EC 5.4.2.6
   beta-D-Glucose 1-phosphate <=> beta-D-Glucose 6-phosphate  (cytosol)

7. 1,4-alpha-D-Glucan:orthophosphate alpha-D-glucosyltransferase (rxn06096), EC 2.4.1.1
   Phosphate + H+ + Starch <=> Glucose-1-phosphate + Amylose  (cytosol)

8. D-Glucoside glucohydrolase (rxn06403), EC 3.2.1.21
   H2O + D-Glucoside => D-Glucose + ROH  (cytosol)

9. 1,4-alpha-D-Glucan maltohydrolase (rxn06097), EC 3.2.1.2
   Starch => 4 D-Glucose + Maltose  (cytosol)

10. alpha-D-Glucoside glucohydrolase (rxn00022), EC 3.2.1.20
   H2O + Maltose => 2 D-Glucose  (cytosol)